Carbohydrate-active enzymes of one genome, by CAZy family (locus or protein name [GenBank protein]).
Glycoside Hydrolases (GH) in 52 proteins; GlycosylTransferases (GT) in 33 proteins; Carbohydrate Esterases (CE) in 8 proteins; Carbohydrate-Binding Modules (CBM) in 19 proteins

GH1
  KLF32_11940 [UBK71097.1]
  KLF32_13480 [UBK71373.1]
GH2
  KLF32_03985 [UBK72132.1]
  KLF32_03755 [UBK72089.1]
  KLF32_06805 [UBK70149.1]
GH2+GH2+CBM51
  KLF32_09650 [UBK70691.1]
GH13
  KLF32_02075 [UBK71784.1]
GH16+CBM4+CBM4+CBM4
  KLF32_13500 [UBK71376.1]
GH20
  KLF32_04840 [UBK72285.1]
  KLF32_05535 [UBK72417.1]
GH23
  KLF32_10255 [UBK70805.1]
GH24
  KLF32_05445 [UBK72400.1]
GH25
  KLF32_07020 [UBK70186.1]
  KLF32_05470 [UBK72405.1]
GH29
  KLF32_09660 [UBK70693.1]
  KLF32_03280 [UBK72007.1]
GH31
  KLF32_12125 [UBK71126.1]
GH32
  KLF32_07990 [UBK70374.1]
  KLF32_04610 [UBK72242.1]
GH33
  KLF32_04295 (NanH) [UBK72185.1]
GH36
  KLF32_02430 [UBK71847.1]
GH38
  KLF32_07480 [UBK70275.1]
  KLF32_10700 [UBK70890.1]
  KLF32_04095 [UBK72148.1]
GH42
  KLF32_00885 [UBK72650.1]
GH63
  KLF32_01820 [UBK71738.1]
GH73
  KLF32_03045 [UBK71962.1]
  KLF32_06615 [UBK72625.1]
GH77
  KLF32_12120 (MalQ) [UBK71125.1]
GH84
  KLF32_07955 [UBK70367.1]
GH84+CBM32
  KLF32_06630 (NagJ) [UBK72628.1]
GH85+CBM32
  KLF32_03920 [UBK72120.1]
  KLF32_01510 [UBK71680.1]
GH95+CBM51
  KLF32_09655 [UBK70692.1]
GH101
  KLF32_03415 [UBK72032.1]
GH112
  KLF32_02735 (GnpA) [UBK71906.1]
GH123
  KLF32_06800 [UBK70148.1]
GH125
  KLF32_02120 [UBK71793.1]
GH126
  KLF32_10250 [UBK70804.1]
GH133
  KLF32_12110 [UBK71123.1]
GH190
  KLF32_13290 [UBK71336.1]
GHnc
  KLF32_07620 [UBK70302.1]
  KLF32_00230 [UBK71471.1]
GT1
  KLF32_02340 (fragment) [UBK71832.1]
  KLF32_02345 (fragment) [UBK71833.1]
GT2
  KLF32_02275 [UBK71820.1]
  KLF32_02295 [UBK71824.1]
  KLF32_02990 [UBK71952.1]
  KLF32_03525 [UBK72053.1]
  KLF32_04830 [UBK72283.1]
  KLF32_10665 [UBK70883.1]
  KLF32_02920 [UBK71938.1]
  KLF32_02290 [UBK71823.1]
GT4
  KLF32_11425 [UBK71022.1]
  KLF32_03025 [UBK72661.1]
  KLF32_03250 [UBK72001.1]
  KLF32_02355 [UBK71835.1]
  KLF32_11445 [UBK71026.1]
  KLF32_02270 [UBK71819.1]
GT5
  KLF32_00495 (GlgA) [UBK72649.1]
GT26
  KLF32_09635 [UBK70688.1]
GT28
  KLF32_10625 (fragment) [UBK72694.1]
  KLF32_11360 [UBK72697.1]
GT32
  KLF32_02285 [UBK71822.1]
GT35
  KLF32_12115 [UBK71124.1]
  KLF32_00500 [UBK71513.1]
GT51
  KLF32_10100 [UBK70775.1]
GT119
  KLF32_09575 (SpovE) [UBK70677.1]
  KLF32_10970 (RodA) [UBK70941.1]
  KLF32_01715 [UBK71718.1]
GT121
  KLF32_02280 [UBK71821.1]
GT128
  KLF32_02360 [UBK71836.1]
GTnc
  KLF32_09630 [UBK70687.1]
  KLF32_01420 [UBK71664.1]
  KLF32_01430 [UBK71666.1]
  KLF32_01415 [UBK71663.1]
CE4
  KLF32_08320 [UBK70437.1]
  KLF32_09835 (PdaB) [UBK70724.1]
  KLF32_09620 (PdaA) [UBK70685.1]
  KLF32_03960 [UBK72128.1]
  KLF32_08040 [UBK70383.1]
  KLF32_07740 [UBK70326.1]
  KLF32_07875 [UBK70351.1]
CE9
  KLF32_11175 (NagA) [UBK70980.1]
CBM32
  KLF32_04005 [UBK72135.1]
CBM32+CBM40+GH33
  KLF32_02655 (NanJ) [UBK71890.1]
CBM32+GH36+CBM32
  KLF32_06795 [UBK70147.1]
CBM32+GH89+CBM32+CBM32+CBM32+CBM32+CBM32
  KLF32_04150 [UBK72159.1]
CBM34+GH13
  KLF32_00505 [UBK71514.1]
  KLF32_03890 [UBK72114.1]
CBM48+GH13
  KLF32_08220 (PulA) [UBK70417.1]
  KLF32_00490 (GlgB) [UBK71512.1]
  KLF32_08045 (PulA) [UBK70384.1]
  KLF32_08225 (GlgB) [UBK70418.1]
CBM50
  KLF32_11405 [UBK71018.1]
CBM51+CBM51
  KLF32_06840 [UBK70155.1]

The entry described above is Clostridium perfringens 346/91.